Organism: Streptomyces buecherae. Proteins placed by automatic annotation (unreviewed entries).

Member: galactokinase (EC 2.7.1.6). Genes: galK (HUT08_23405, A0A7H8NMJ3)
  alpha-D-galactose + ATP = alpha-D-galactose 1-phosphate + ADP + H(+) [RHEA:13553]
Member: UDP-glucose--hexose-1-phosphate uridylyltransferase (EC 2.7.7.12). Genes: galT (HUT08_23395, A0A7H8NC88)
  alpha-D-galactose 1-phosphate + UDP-alpha-D-glucose = alpha-D-glucose 1-phosphate + UDP-alpha-D-galactose [RHEA:13989]
Member: UDP-glucose 4-epimerase (EC 5.1.3.2). Genes: galE (HUT08_04480, A0A7H8N3F8), galE (HUT08_23400, A0A7H8NBW0)
  UDP-alpha-D-glucose = UDP-alpha-D-galactose [RHEA:22168]

Pathway: galactose metabolism (carbohydrate metabolism) in Streptomyces buecherae.
